L-serine biosynthesis in Flavobacterium xueshanense

Class: Amino-acid biosynthesis. Proteins placed by automatic annotation (unreviewed entries).

Sub-pathway: L-serine from 3-phospho-D-glycerate
Step 2 of 3: phosphoserine transaminase (EC 2.6.1.52). Genes: serC (SAMN04488131_11245, A0A1I2H2R4)
  O-phospho-L-serine + 2-oxoglutarate = 3-phosphooxypyruvate + L-glutamate [RHEA:14329]
  4-(phosphooxy)-L-threonine + 2-oxoglutarate = (R)-3-hydroxy-2-oxo-4-phosphooxybutanoate + L-glutamate [RHEA:16573]
Step 3 of 3: phosphoserine phosphatase (EC 3.1.3.3). Genes: SAMN04488131_101256 (A0A1I1Z9X1)
  O-phospho-L-serine + H2O = L-serine + phosphate [RHEA:21208]
  O-phospho-D-serine + H2O = D-serine + phosphate [RHEA:24873]
